23S rRNA modification in Silvanigrella aquatica MWH-Nonnen-W8red

Genome GCF_001907975.1 (Bdellovibrionota); 6 of 12 orthologous groups present.

- RlmH, 23S rRNA pseudoU1915 N3-methylase RlmH (COG1576; EC 2.1.1.177): AXG55_RS02095 (WP_148696493.1, 170 aa)
  pseudouridine(1915) in 23S rRNA + S-adenosyl-L-methionine = N(3)-methylpseudouridine(1915) in 23S rRNA + S-adenosyl-L-homocysteine + H(+)
- RlmK, 23S rRNA G2069 N7-methylase RlmK or C1962 C5-methylase RlmI (COG1092; EC 2.1.1.264): AXG55_RS02025 (WP_148696480.1, 320 aa), AXG55_RS04970 (WP_148697025.1, 408 aa)
  guanosine(2069) in 23S rRNA + S-adenosyl-L-methionine = N(2)-methylguanosine(2069) in 23S rRNA + S-adenosyl-L-homocysteine + H(+)
- RlmL, 23S rRNA G2445 N2-methylase RlmL (COG0116; EC 2.1.1.173): AXG55_RS05685 (WP_148697161.1, 471 aa), AXG55_RS11750 (WP_148698302.1, 451 aa)
  guanosine(2445) in 23S rRNA + S-adenosyl-L-methionine = N(2)-methylguanosine(2445) in 23S rRNA + S-adenosyl-L-homocysteine + H(+)
- RlmM, 23S rRNA C2498 (ribose-2'-O)-methylase RlmM (COG2933; EC 2.1.1.186): AXG55_RS03080 (WP_148696671.1, 362 aa), AXG55_RS03780 (WP_233231358.1, 356 aa)
  cytidine(2498) in 23S rRNA + S-adenosyl-L-methionine = 2'-O-methylcytidine(2498) in 23S rRNA + S-adenosyl-L-homocysteine + H(+)
- RlmN, 23S rRNA A2503 and tRNA A37 adenine C2-methylase RlmN (COG0820; EC 2.1.1.192): AXG55_RS07915 (WP_148697584.1, 357 aa), AXG55_RS08210 (WP_148697640.1, 373 aa)
  (1) adenosine(2503) in 23S rRNA + 2 reduced [2Fe-2S]-[ferredoxin] + 2 S-adenosyl-L-methionine = 2-methyladenosine(2503) in 23S rRNA + 5'-deoxyadenosine + L-methionine + 2 oxidized [2Fe-2S]-[ferredoxin] + S-adenosyl-L-homocysteine. (2) adenosine(37) in tRNA + 2 reduced [2Fe-2S]-[ferredoxin] + 2 S-adenosyl-L-methionine = 2-methyladenosine(37) in tRNA + 5'-deoxyadenosine + L-methionine + 2 oxidized [2Fe-2S]-[ferredoxin] + S-adenosyl-L-homocysteine
- RluA, 23S rRNA- or tRNA-specific pseudouridine synthase RluA (COG0564; EC 5.4.99.28;EC 5.4.99.29): AXG55_RS00495 (WP_148696197.1, 328 aa), AXG55_RS13345 (WP_148698599.1, 1039 aa), AXG55_RS13945 (WP_148698709.1, 326 aa)
  uridine(32) in tRNA = pseudouridine(32) in tRNA; uridine(746) in 23S rRNA = pseudouridine(746) in 23S rRNA
Not found in this genome: RlmE (COG0293), RlmF (COG3129), RlmJ (COG2961), RlhA (COG0826), MrnC (COG1939), YhaM (COG3481)
